# Nutrient uptake > metal homeostasis > iron

Organism: Zostera marina
Source: MapMan bin assignment (PLAZA 5.0)

Nutrient uptake > metal homeostasis > iron > regulation (9):
- Zosma01g11680
- Zosma01g41170
- Zosma03g21740
- Zosma03g31690
- Zosma03g31730
- Zosma04g21650
- Zosma06g00740
- Zosma06g03990
- Zosma06g16790

Nutrient uptake > metal homeostasis > iron > chelation-based strategy uptake (8):
Zosma01g27610 Zosma01g36030 Zosma01g36060 Zosma01g41370 Zosma02g18850 Zosma03g19790 Zosma03g21790 Zosma05g00330

Nutrient uptake > metal homeostasis > iron > iron storage (5):
Zosma04g01750, Zosma01g20900, Zosma02g21810, Zosma05g01630, Zosma03g35830

Nutrient uptake > metal homeostasis > iron > long-distance iron transport (3):
Zosma02g21890, Zosma06g18000, Zosma01g20000

Identifier: 25.4.2
Parent bin: Nutrient uptake > metal homeostasis
Child terms with annotated genes: Nutrient uptake > metal homeostasis > iron > regulation (9); Nutrient uptake > metal homeostasis > iron > chelation-based strategy uptake (8); Nutrient uptake > metal homeostasis > iron > iron storage (5); Nutrient uptake > metal homeostasis > iron > long-distance iron transport (3)
